# Vesicle trafficking > post-Golgi trafficking > vesicle tethering > RAB-GTPase activities > G-class RAB GTPase

Organism: Triticum aestivum
Source: MapMan bin assignment (PLAZA 5.0)

Genes assigned to this bin (15):
- LOC123062063 (ras-related protein Rab7)
- LOC123070360 (ras-related protein Rab7)
- LOC123097097 (ras-related protein Rab7)
- LOC123069343 (ras-related protein Rab7)
- LOC123078809 (ras-related protein Rab7)
- LOC123182643 (ras-related protein Rab7)
- LOC123140168 (ras-related protein Rab7)
- LOC123174228 (ras-related protein Rab7)
- LOC123070788 (ras-related protein Rab7)
- LOC101290584 (ras-related protein Rab7)
- LOC123079175 (ras-related protein Rab7)
- LOC123180139 (ras-related protein Rab7)
- LOC123060776 (ras-related protein Rab7)
- LOC123077858 (ras-related protein Rab7)
- LOC123063266 (ras-related protein Rab7)

Identifier: 22.3.4.1.7
Parent bin: Vesicle trafficking > post-Golgi trafficking > vesicle tethering > RAB-GTPase activities
